One subsystem of EMBL GEMs Lawsonia intracellularis PHE MN1 00, a genome-scale metabolic model of Lawsonia intracellularis PHE MN1 00: 6 reactions and 5 genes.
The model file names no subsystems; reactions are grouped by the subsystem or pathway that their identifiers have in BiGG, VMH, KEGG or MetaCyc, so a group may be only a fragment of its pathway.

reaction | equation | compartment | EC | gene rule | PMID
Carboxylic acid dissociation | CO2 + H2O <-> Carbonic acid | cytosol | - | WP_011526551.1 | -
Nitrate reductase (Ubiquinol-8) | Ubiquinol-8 [cytosol] + Nitrate [periplasm] -> Ubiquinone-8 [cytosol] + H2O [periplasm] + Nitrite [periplasm] | several | - | - | -
Nitrite Reductase (Ubiquinole-8, periplasm) | 3 Ubiquinol-8 [cytosol] + 2 H+ [periplasm] + Nitrite [periplasm] -> 3 Ubiquinone-8 [cytosol] + 2 H2O [periplasm] + Ammonium [periplasm] | several | - | - | -
Nitrate reductase (Cytochrome c) periplasmic | 4 H+ [cytosol] + Nitrate [cytosol] + 2 Ferrocytochrome C [cytosol] -> H2O [cytosol] + Nitrite [cytosol] + 2 H+ [periplasm] + 2 Ferricytochrome c [cytosol] | several | - | - | -
Nitric oxide reductase (rubredoxin) | 2 H+ + 2 Nitric oxide + 2 Rubredoxin reduced -> H2O + Nitrous oxide + 2 Rubredoxin oxidized | cytosol | - | (WP_011526359.1 and WP_011526779.1) or (WP_011526359.1 and WP_076628035.1) | -
Nitrous oxide reductase (nadh) | H+ + Nitrous oxide + NADH -> H2O + NAD+ + Nitrogen | cytosol | 1.7.99.6 | WP_011527199.1 | -

Subsystem: Nitrogen metabolism